Organism: Homo sapiens
Evidence: text mining, prediction, high-throughput screens or automatic expansion of pathway diagrams; not curated as such by hand

Text-mined or predicted regulation:
Transcription factors without a cited paper, each regulates transcription of [this gene product]: CTCF, E2F4 [PAZAR, DoRothEA confidence D]; ETS1, MYC, SIX5 [ENCODE-proximal]; THAP11 [ReMap, DoRothEA confidence D]

Target: LAMTOR2
Identifier: Q9Y2Q5
Protein name: Ragulator complex protein LAMTOR2